Biosynthesis of unsaturated fatty acids - Mycobacterium intracellulare MOTT-02
KEGG pathway mit01040
Organism: Mycobacterium intracellulare MOTT-02 (Prokaryotes > Bacteria > Actinomycetota > Mycobacterium)
Projected from a reference pathway through KEGG orthologs, so not all of it need apply to this organism.
Class: Metabolism > Lipid metabolism

Reactions:
- (6Z,9Z,12Z,15Z,18Z,21Z)-Tetracosahexaenoyl-CoA => (2E,6Z,9Z,12Z,15Z,18Z,21Z)-Tetracosaheptaenoyl-CoA. (6Z,9Z,12Z,15Z,18Z,21Z)-Tetracosahexaenoyl-CoA + Oxygen <=> (2E,6Z,9Z,12Z,15Z,18Z,21Z)-Tetracosaheptaenoyl-CoA + Hydrogen peroxide (R07934, EC 1.3.3.6). Catalysed by acyl-CoA oxidase: OCO_20410.
- (6Z,9Z,12Z,15Z,18Z)-Tetracosapentaenoyl-CoA => (2E,6Z,9Z,12Z,15Z,18Z)-Tetracosahexaenoyl-CoA. (6Z,9Z,12Z,15Z,18Z)-Tetracosapentaenoyl-CoA + Oxygen <=> (2E,6Z,9Z,12Z,15Z,18Z)-Tetracosahexaenoyl-CoA + Hydrogen peroxide (R07950, EC 1.3.3.6). Catalysed by acyl-CoA oxidase: OCO_20410.
- Palmitoyl-CoA => Hexadecanoic acid. Palmitoyl-CoA + H2O <=> CoA + Hexadecanoic acid (R01274, EC 3.1.2.20). Catalysed by acyl-CoA thioesterase II: OCO_13200, OCO_25120, OCO_30110, OCO_33210, OCO_49560.
- Octadecanoyl-[acyl-carrier protein] => Oleoyl-[acyl-carrier protein]. Octadecanoyl-[acyl-carrier protein] + 2 Reduced ferredoxin + Oxygen + 2 H+ <=> Oleoyl-[acyl-carrier protein] + 2 Oxidized ferredoxin + 2 H2O (R03370, EC 1.14.19.2). Catalysed by acyl-[acyl-carrier protein] desaturase: OCO_06740; acyl-[acyl-carrier protein] desaturase: OCO_11220.
- Links Stearoyl-CoA and Oleoyl-CoA. Stearoyl-CoA + NADPH + H+ + Oxygen <=> Oleoyl-CoA + NADP+ + 2 H2O (R12048, EC 1.14.19.-). Catalysed by NADPH-dependent stearoyl-CoA 9-desaturase: OCO_28300, OCO_29000, OCO_40540, OCO_49970; stearoyl-CoA 9-desaturase NADPH oxidoreductase: OCO_28310, OCO_40550, OCO_49980.

Compounds on the reference map, across all species:
Palmitoyl-CoA; Arachidonate; Hexadecanoic acid; Stearoyl-CoA; Oleoyl-CoA; (9Z)-Octadecenoic acid; Oleoyl-[acyl-carrier protein]; Octadecanoic acid; Linoleate; Eicosanoyl-CoA; Linoleoyl-CoA; Arachidonyl-CoA; gamma-Linolenoyl-CoA; Dihomo-gamma-linolenate; 8,11,14-Eicosatrienoyl-CoA; Octadecanoyl-[acyl-carrier protein]; Hexadecanoyl-[acp]; Icosanoic acid; (6Z,9Z,12Z)-Octadecatrienoic acid; (9Z,12Z,15Z)-Octadecatrienoic acid; (5Z,8Z,11Z,14Z,17Z)-Icosapentaenoic acid; (4Z,7Z,10Z,13Z,16Z,19Z)-Docosahexaenoic acid; Docosanoic acid; Erucic acid; Tetracosanoic acid; (15Z)-Tetracosenoic acid; Linoleoyl-[acyl-carrier protein]; alpha-Linolenoyl-ACP; (9Z,12Z,15Z)-Octadecatrienoyl-CoA; (6Z,9Z,12Z,15Z)-Octadecatetraenoyl-CoA; (8Z,11Z,14Z,17Z)-Icosatetraenoyl-CoA; (5Z,8Z,11Z,14Z,17Z)-Icosapentaenoyl-CoA; (7Z,10Z,13Z,16Z,19Z)-Docosapentaenoyl-CoA; (9Z,12Z,15Z,18Z,21Z)-Tetracosapentaenoyl-CoA; (6Z,9Z,12Z,15Z,18Z,21Z)-Tetracosahexaenoyl-CoA; (4Z,7Z,10Z,13Z,16Z,19Z)-Docosahexaenoyl-CoA; (7Z,10Z,13Z,16Z)-Docosatetraenoyl-CoA; (9Z,12Z,15Z,18Z)-Tetracosatetraenoyl-CoA; (6Z,9Z,12Z,15Z,18Z)-Tetracosapentaenoyl-CoA; (4Z,7Z,10Z,13Z,16Z)-Docosapentaenoyl-CoA; (11Z,14Z,17Z)-Icosatrienoyl-CoA; (11Z,14Z)-Icosadienoyl-CoA; (7Z,10Z,13Z,16Z,19Z)-Docosapentaenoic acid; Icosatrienoic acid; Icosadienoic acid; Icosenoic acid; Adrenic acid; Docosanoyl-CoA; Tetracosanoyl-CoA; Icosenoyl-CoA; Docosenoyl-CoA; Tetracosenoyl-CoA; (13Z,16Z)-Docosadienoic acid; (13Z,16Z)-Docosadienoyl-CoA; Ximenoyl-CoA; Palmitoleoyl-CoA; Cerotoyl-CoA; Montanoyl-CoA; (6Z,9Z)-Octadecadienoyl-CoA; (8Z,11Z)-Icosadienoyl-CoA; (5Z,8Z,11Z)-Icosatrienoyl-CoA; (7Z,10Z,13Z)-Docosatrienoyl-CoA; Sapienoyl-CoA; cis-Vaccenoyl-CoA; Paullinoyl-CoA; (11Z,14Z,17Z,20Z,23Z)-Hexacosapentaenoyl-CoA; (13Z,16Z,19Z,22Z,25Z)-Octacosapentaenoyl-CoA; (8Z,11Z,14Z,17Z,20Z,23Z)-Hexacosahexaenoyl-CoA; (10Z,13Z,16Z,19Z,22Z,25Z)-Octacosahexaenoyl-CoA; (11Z,14Z,17Z,20Z)-Hexacosatetraenoyl-CoA; (13Z,16Z,19Z,22Z)-Octacosatetraenoyl-CoA; (8Z,11Z,14Z,17Z,20Z)-Hexacosapentaenoyl-CoA; (10Z,13Z,16Z,19Z,22Z)-Octacosapentaenoyl-CoA; (6Z,9Z)-Hexadecadienoyl-CoA
